N-acetylneuraminate degradation in Allorhodopirellula solitaria

Class: Amino-sugar metabolism. Proteins placed by automatic annotation (unreviewed entries).

Sub-pathway: D-fructose 6-phosphate from N-acetylneuraminate
Step 5 of 5: glucosamine-6-phosphate deaminase (EC 3.5.99.6). Genes: nagB_2 (CA85_25170, A0A5C5XVJ3)
  alpha-D-glucosamine 6-phosphate + H2O = beta-D-fructose 6-phosphate + NH4(+) [RHEA:12172]
